One subsystem of EMBL GEMs Dyadobacter koreensis DSM 19938, a genome-scale metabolic model of Dyadobacter koreensis DSM 19938: 7 reactions and 7 genes.
The model file names no subsystems; reactions are grouped by the subsystem or pathway that their identifiers have in BiGG, VMH, KEGG or MetaCyc, so a group may be only a fragment of its pathway.

- Acetyl-CoA + Decanoyl CoA ⇌ 3-Oxododecanoyl-CoA + CoA in the cytosol. Acetyl CoA C acyltransferase  decanoyl CoA (EC 2.3.1.16), encoded by WP_090340361.1.
- Acetyl-CoA + Dodecanoyl CoA n C120CoA ⇌ 3-Oxotetradecanoyl-CoA + CoA in the cytosol. Acetyl CoA C acyltransferase  dodecanoyl CoA, encoded by WP_090340361.1.
- O2 + 2 2-Methylbutanoyl-CoA → 2 H2O + 2 Trans-2-Methylbut-2-enoyl-CoA in the cytosol. Acyl CoA dehydrogenase  2 methylbutnoyl CoA (EC 1.3.99.2), encoded by WP_090340369.1.
- NAD+ + Decanoyl CoA ⇌ Trans-Dec-2-enoyl-CoA + H+ + NADH in the cytosol. Acyl CoA dehydrogenase  decanoyl CoA (EC 1.1.1, 1.3.99.3), encoded by WP_090337808.1 or WP_090339465.1.
- NAD+ + Dodecanoyl CoA n C120CoA ⇌ H+ + NADH + Trans Dodec 2 enoyl CoA in the cytosol. Acyl CoA dehydrogenase  dodecanoyl CoA, encoded by WP_090337808.1 or WP_090339465.1.
- NAD+ + 3-Hydroxy-2-methylpropanoate → H+ + NADH + S Methylmalonate semialdehyde in the cytosol. 3 hydroxyacyl CoA dehydrogenase, encoded by WP_090340443.1.
- Acetyl-CoA + 17 H+ + 6 Malonyl-CoA + 12 NADPH → 6 CO2 + 7 CoA + 5 H2O + 12 NADP+ + Tetradecanoate (n-C14:0) in the cytosol. B-ketoacyl synthetase (n-C14:0) (EC 2.3.1.41), encoded by WP_090336875.1 and WP_090337345.1.

Genes: WP_090340361.1, WP_090340369.1, WP_090337808.1, WP_090339465.1, WP_090340443.1, WP_090336875.1, WP_090337345.1

Subsystem: Lipids